Histidine metabolism in Sulfurospirillum arcachonense DSM 9755
Subsystem of EMBL GEMs Sulfurospirillum arcachonense DSM 9755, a genome-scale metabolic model of Sulfurospirillum arcachonense DSM 9755. It holds 14 reactions and 15 genes.
The model file names no subsystems; reactions are grouped by the subsystem or pathway that their identifiers have in BiGG, VMH, KEGG or MetaCyc, so a group may be only a fragment of its pathway.

reaction | equation | compartment | EC | gene rule | PMID
Allantoate amidinohydrolase  reversible | Allantoate + H2O <=> (-)-Ureidoglycolate + Urea | cytosol | 3.5.3.4 | WP_024953538.1 | -
Histidinol-phosphatase | H2O + L-Histidinol phosphate => L-Histidinol + Phosphate | cytosol | 3.1.3.15 | WP_024953751.1 or WP_024955534.1 | -
Histidinol dehydrogenase | H2O + L-Histidinol + 2 NAD+ => 3 H+ + L-Histidine + 2 NADH | cytosol | 1.1.1.23 | WP_024955321.1 | -
Histidase r | L-Histidine => Ammonium + Urocanate | cytosol | 4.3.1.3 | WP_024953988.1 or WP_024954803.1 | -
Urocanase | H2O + Urocanate => 4-Imidazolone-5-propanoate | cytosol | 4.2.1.49 | WP_024953989.1 | -
Imidazolonepropionase | H2O + 4-Imidazolone-5-propanoate => H+ + N-Formimidoyl-L-glutamate | cytosol | 3.5.2.7 | WP_084607305.1 | -
Formimidoylglutamase | H+ + H2O + N-Formimidoyl-L-glutamate => L-Glutamate + Formamide | cytosol | 3.5.3.8 | WP_037940073.1 | -
Phosphoribosylpyrophosphate synthetase | ATP + Alpha-D-Ribose 5-phosphate <=> AMP + H+ + 5-Phospho-alpha-D-ribose 1-diphosphate | cytosol | 2.7.6.1 | WP_024954744.1 | -
ATP phosphoribosyltransferase | ATP + 5-Phospho-alpha-D-ribose 1-diphosphate => Diphosphate + 1-(5-Phosphoribosyl)-ATP | cytosol | 2.4.2.17 | WP_024953930.1 | -
Phosphoribosyl-ATP pyrophosphatase | H2O + 1-(5-Phosphoribosyl)-ATP => H+ + Diphosphate + 1-(5-Phosphoribosyl)-AMP | cytosol | 3.6.1.31 | WP_024954940.1 | -
Phosphoribosyl-AMP cyclohydrolase | H2O + 1-(5-Phosphoribosyl)-AMP => 1-(5-Phosphoribosyl)-5-[(5-phosphoribosylamino)methylideneamino]imidazole-4-carboxamide | cytosol | 3.5.4.19 | WP_024954940.1 | -
1-(5-phosphoribosyl)-5-[(5-phosphoribosylamino)methylideneamino)imidazole-4-carboxamide isomerase | 1-(5-Phosphoribosyl)-5-[(5-phosphoribosylamino)methylideneamino]imidazole-4-carboxamide <=> 5-[(5-phospho-1-deoxyribulos-1-ylamino)methylideneamino]-1-(5-phosphoribosyl)imidazole-4-carboxamide | cytosol | 5.3.1.16 | WP_024954331.1 | -
Imidazole-glycerol-3-phosphate synthase | L-Glutamine + 5-[(5-phospho-1-deoxyribulos-1-ylamino)methylideneamino]-1-(5-phosphoribosyl)imidazole-4-carboxamide => 5-Amino-1-(5-Phospho-D-ribosyl)imidazole-4-carboxamide + D-erythro-1-(Imidazol-4-yl)glycerol 3-phosphate + L-Glutamate + H+ | cytosol | 4.1.3.- | WP_024954532.1 or (WP_024954330.1 and WP_024954532.1) | -
Imidazoleglycerol-phosphate dehydratase | D-erythro-1-(Imidazol-4-yl)glycerol 3-phosphate => H2O + 3-(Imidazol-4-yl)-2-oxopropyl phosphate | cytosol | 4.2.1.19 | WP_024955534.1 | -

Genes: WP_024953538.1, WP_024953930.1, WP_037940073.1, WP_024953988.1, WP_024954803.1, WP_024955321.1, WP_024953751.1, WP_024955534.1, WP_024954532.1, WP_024954330.1, WP_084607305.1, WP_024954940.1, WP_024954331.1, WP_024954744.1, WP_024953989.1